AGORA2 Brevibacillus borstelensis AK1: Reactions with no subsystem
Organism: Brevibacillus borstelensis AK1
16 reactions and 42 genes.

reaction | equation | compartment | EC | gene rule | PMID
ATP synthase (four protons for one ATP) | ADP [cytosol] + 4 H+ [extracellular space] + phosphate [cytosol] -> ATP [cytosol] + H2O [cytosol] + 3 H+ [cytosol] | several | 3.6.3.14 | 1300222.3.peg.2443 and 1300222.3.peg.2444 and 1300222.3.peg.2445 and 1300222.3.peg.2446 and 1300222.3.peg.2448 and 1300222.3.peg.2449 and 1300222.3.peg.2450 and 1300222.3.peg.2451 | -
cytochrome oxidase bd (ubiquinol-8: 2 protons) | 2 H+ [cytosol] + 0.5 O2 [cytosol] + Ubiquinol-8 [cytosol] -> H2O [cytosol] + 2 H+ [extracellular space] + Ubiquinone-8 [cytosol] | several | 1.10.3.14 | 1300222.3.3677_19.peg or 1300222.3.3678_17.peg or 1300222.3.3771_17.peg or 1300222.3.3772_19.peg | -
menaquinol oxidase (7:2 protons) | 4 H+ [cytosol] + Menaquinol 7 [cytosol] + 0.5 O2 [cytosol] -> H2O [cytosol] + 4 H+ [extracellular space] + Menaquinone 7 [cytosol] | several | 1.10.3.12 | unknown genes and g.31926.CDS.2670 and unknown gene | -
Cytochrome-c reductase (menaquinol 7: 3 protons) | 2 Ferricytochrome c [cytosol] + H+ [cytosol] + Menaquinol 7 [cytosol] <-> 2 Ferrocytochrome C [cytosol] + 3 H+ [extracellular space] + Menaquinone 7 [cytosol] | several | 1.10.2.2 | g.31926.CDS.1812 and g.31926.CDS.1114 and g.31926.CDS.953 | -
cytochrome-c oxidase (2 protons) | 2 Ferrocytochrome C + 2 H+ + 0.5 O2 -> 2 Ferricytochrome c + H2O | cytosol | 1.9.3.1 | g.31926.CDS.3990 or g.31926.CDS.3925 or g.31926.CDS.3894 or g.31926.CDS.4755 | -
cytochrome-c oxidase (H+/e- = 2) | 2 Ferrocytochrome C [cytosol] + 6 H+ [cytosol] + 0.5 O2 [cytosol] -> 2 Ferricytochrome c [cytosol] + H2O [cytosol] + 4 H+ [extracellular space] | several | 1.9.3.1 | g.31926.CDS.3894 and g.31926.CDS.3990 and g.31926.CDS.3925 and g.31926.CDS.4755 | -
Fe2 NAD oxidoreductase | 2 Fe2+ + H+ + NAD+ <-> 2 Fe3+ + NADH | cytosol | - | g.31926.CDS.2508 or g.31926.CDS.2278 | -
biomass211 | 0.0079397 10-Formyltetrahydrofolate + 0.0079397 2-Demethylmenaquinone 8 + 0.0079397 5-Methyltetrahydrofolate + 0.0079397 acyl carrier protein + 0.0018061 Peptidoglycan polymer (n subunits) + 0.0079397 Adenosylcobalamin + 0.0018061 Anteisoheptadecanoyllipoteichoic acid (n=24), linked, unsubstituted + 0.0018061 Anteisoheptadecanoyllipoteichoic acid (n=24), linked, N-acetyl-D-glucosamine + 0.0018061 Anteisoheptadecanoyllipoteichoic acid (n=24), linked, D-alanine substituted + 0.0018061 Anteisoheptadecanoyllipoteichoic acid (n=24), linked, glucose substituted + 0.26756 L-alanine + 0.0079397 S-Adenosyl-L-methionine + 0.1934 L-arginine + 0.14833 L-asparagine + 0.14833 L-aspartate + 41.2914 ATP + 0.0079397 calcium(2+) + 0.0079397 Chloride + 0.0085871 cardiolipin (tetraoctadecanoyl, n-C18:0) + 0.0085871 cardiolipin (14-methyl-hexadecanoyl, anteiso-C17) + 0.0085871 cardiolipin (15-methyl-hexadecanoyl, iso-C17) + 0.0079397 CoA + 0.0079397 Co2+ + 0.026124 CTP + 0.0079397 Cu2+ + 0.056954 L-cysteine + 0.0129 dATP + 0.013973 dCTP + 0.013973 dGTP + DNA replication + 0.0129 dTTP + 0.0079397 FAD + 0.0079397 Fe2+ + 0.0079397 Fe3+ + 0.26101 L-glutamine + 0.26101 L-glutamate + 0.40933 Glycine + 0.0018061 glycerol teichoic acid (n=45), linked, unsubstituted + 0.0018061 glycerol teichoic acid (n=45), linked, D-ala substituted + 0.0018061 glycerol teichoic acid (n=45), linked, glucose substituted + 0.0079397 Reduced glutathione + 0.042403 GTP + 41.257 H+ + 0.081948 L-histidine + 0.0018061 Isoheptadecanoyllipoteichoic acid (n=24), linked, unsubstituted + 0.0018061 Isoheptadecanoyllipoteichoic acid (n=24), linked, N-acetyl-D-glucosamine + 0.0018061 Isoheptadecanoyllipoteichoic acid (n=24), linked, D-alanine substituted + 0.0018061 Isoheptadecanoyllipoteichoic acid (n=24), linked, glucose substituted + 0.27043 L-isoleucine + 0.0079397 potassium + 0.34746 L-leucine + 0.3237 L-lysine + 0.1135 L-methionine + 0.0079397 magnesium + 0.0079397 Mn2+ + 0.0079397 Menaquinone 8 + 0.0079397 NAD+ + 0.0079397 NADP+ + 0.0085871 phosphatidylethanolamine (dioctadecanoyl, n-C18:0) + 0.0085871 Phosphatidylethanolamine (14-methyl-hexadecanoyl, anteiso-C17) + 0.0085871 Phosphatidylethanolamine (15-methyl-hexadecanoyl, iso-C17) + 0.0085871 Phosphatidylglycerol (dioctadecanoyl, n-C18:0) + 0.0085871 Phosphatidylglycerol (14-methyl-hexadecanoyl, anteiso-C17) + 0.0085871 Phosphatidylglycerol (15-methyl-hexadecanoyl, iso-C17) + 0.17619 L-phenylalanine + 0.0079397 Protoheme + 0.16103 L-proline + Protein biosynthesis + 0.0079397 Putrescine + 0.0079397 Pyridoxal 5-phosphate + 0.0079397 Ubiquinone-8 + 0.0079397 Riboflavin + RNA transcription + 0.21675 L-serine + 0.0079397 Siroheme + 0.0079397 sulfate + 0.0079397 Spermidine + 0.0018061 Stearoyllipoteichoic acid (n=24), linked, unsubstituted + 0.0018061 Stearoyllipoteichoic acid (n=24), linked, N-acetyl-D-glucosamine + 0.0018061 Stearoyllipoteichoic acid (n=24), linked, D-alanine substituted + 0.0018061 Stearoyllipoteichoic acid (n=24), linked, glucose substituted + 0.0018061 minor teichoic acid (acetylgalactosamine glucose phosphate, n=30) + 0.0079397 5,6,7,8-Tetrahydrofolate + 0.0079397 Thiamine diphosphate + 0.18684 L-threonine + 0.054496 L-tryptophan + 0.11104 L-tyrosine + 0.0018061 Undecaprenyl diphosphate + 0.001806 UDP-D-glucuronate + 0.028225 UTP + 0.30772 L-valine + 0.0079397 Zinc -> 0.0072242 Peptidoglycan polymer (n-1 subunits) + 41.257 ADP + 0.0079397 apoprotein + Produced biomass + 0.0079397 Cobinamide + 0.0079397 5,6-Dimethylbenzimidazole + 45.354 H2O + 41.2491 phosphate + 0.18489 Diphosphate | cytosol | - | - | -
flavin reductase (NAD) | H+ + NADH + Riboflavin -> NAD+ + Reduced riboflavin | cytosol | 1.5.1.36, 1.5.1.41 | g.31926.CDS.1568 | -
hydrogenase (ubiquinone-8: 2 protons) | Hydrogen [cytosol] + 2 H+ [cytosol] + Ubiquinone-8 [cytosol] -> 2 H+ [extracellular space] + Ubiquinol-8 [cytosol] | several | 1.12.99.6 | unknown genes and (g.31926.CDS.3268 or g.31926.CDS.3295) and unknown genes | -
NADH dehydrogenase (ubiquinone-8 ) | H+ + NADH + Ubiquinone-8 -> NAD+ + Ubiquinol-8 | cytosol | 1.6.5.3 | g.31926.CDS.3066 or g.31926.CDS.3200 | -
NADH dehydrogenase (ubiquinone-8 & 3.5 protons) | 4.5 H+ [cytosol] + NADH [cytosol] + Ubiquinone-8 [cytosol] -> 3.5 H+ [extracellular space] + NAD+ [cytosol] + Ubiquinol-8 [cytosol] | several | 1.6.5.3 | g.31926.CDS.2515 and g.31926.CDS.2268 and g.31926.CDS.2506 and g.31926.CDS.2724 and g.31926.CDS.2056 and g.31926.CDS.2304 and g.31926.CDS.2492 and unknown gene and g.31926.CDS.1920 and g.31926.CDS.2110 and g.31926.CDS.2179 and unknown gene and g.31926.CDS.2072 and unknown gene | -
NADH dehydrogenase (demethylmenaquinone-8 & 0 protons) | 2-Demethylmenaquinone 8 + H+ + NADH -> 2-Demethylmenaquinol 8 + NAD+ | cytosol | 1.6.5.3 | g.31926.CDS.3200 or g.31926.CDS.3066 | -
Cytochrome oxidase, proton pump (Menaquinol) | 4 H+ [cytosol] + Menaquinol 8 [cytosol] + 0.5 O2 [cytosol] -> H2O [cytosol] + 4 H+ [extracellular space] + Menaquinone 8 [cytosol] | several | 1.10.3.12 | 1300222.3.4763_8.peg or 1300222.3.4764_7.peg or 1300222.3.4765_6.peg or 1300222.3.4766_5.peg | -
NADH dehydrogenase (menaquinone-8 & 0 protons) | H+ + Menaquinone 8 + NADH -> Menaquinol 8 + NAD+ | cytosol | 1.6.5.3 | g.31926.CDS.3066 or g.31926.CDS.3200 | -
cytochrome oxidase bd (menaquinol-8: 2 protons) | 2 H+ [cytosol] + Menaquinol 8 [cytosol] + 0.5 O2 [cytosol] -> H2O [cytosol] + 2 H+ [extracellular space] + Menaquinone 8 [cytosol] | several | 1.10.3.12 | 1300222.3.3677_19.peg or 1300222.3.3678_17.peg or 1300222.3.3771_17.peg or 1300222.3.3772_19.peg | -